One subsystem of AGORA2 Clostridium baratii str Sullivan, a genome-scale metabolic model of Clostridium baratii str Sullivan, version 2.01: 30 reactions and 34 genes.

1. 6-phospho-beta-glucosidase, EC 3.2.1.86
   H2O + Salicin 6-phosphate → 2-(Hydroxymethyl)phenol + D-Glucose 6-phosphate  (cytosol)
   Genes: U729_RS10430 or U729_RS08640 or U729_RS07770 or U729_RS10585 or U729_RS11840 or U729_RS05025 or U729_RS08550

2. alpha-D-Glucose 6-phosphate ketol-isomerase, EC 5.3.1.9
   D-Glucose 6-phosphate ⇌ beta-D-glucose 6-phosphate  (cytosol)
   Genes: U729_RS07345

3. beta-D-Glucose 6-phosphate ketol-isomerase, EC 5.3.1.9
   beta-D-glucose 6-phosphate ⇌ D-Fructose 6-phosphate  (cytosol)
   Genes: U729_RS07345

4. Phosphofructokinase, EC 2.7.1.11
   ATP + D-Fructose 6-phosphate → ADP + D-Fructose 1,6-bisphosphate + H+  (cytosol)
   Genes: U729_RS03730 or U729_RS09940

5. Fructose-Bisphosphate Aldolase, EC 4.1.2.13
   D-Fructose 1,6-bisphosphate ⇌ Dihydroxyacetone phosphate + Glyceraldehyde 3-phosphate  (cytosol)
   Genes: U729_RS01015

6. Triose-Phosphate Isomerase, EC 5.3.1.1
   Dihydroxyacetone phosphate ⇌ Glyceraldehyde 3-phosphate  (cytosol)
   Genes: U729_RS01670

7. glyceraldehyde-3-phosphate dehydrogenase (NADP+) irreversible
   Glyceraldehyde 3-phosphate + H2O + NADP+ → 3-Phospho-D-glycerate + 2 H+ + NADPH  (cytosol)
   Genes: U729_RS08600 or U729_RS06880

8. Phosphoglycerate Kinase, EC 2.7.2.3
   3-Phospho-D-glycerate + ATP ⇌ 3-Phospho-D-glyceroyl phosphate + ADP  (cytosol)
   Genes: U729_RS01675

9. Glyceraldehyde-3-Phosphate Dehydrogenase, EC 1.2.1.12, 1.2.1.59
   Glyceraldehyde 3-phosphate + NAD+ + phosphate ⇌ 3-Phospho-D-glyceroyl phosphate + H+ + NADH  (cytosol)
   Genes: U729_RS01680

10. Phosphoglycerate Mutase, EC 5.4.2.1, 5.4.2.11, 5.4.2.12
   D-Glycerate 2-phosphate ⇌ 3-Phospho-D-glycerate  (cytosol)
   Genes: U729_RS01665

11. Glucose-6-Phosphate Isomerase, EC 5.3.1.9
   D-Glucose 6-phosphate ⇌ D-Fructose 6-phosphate  (cytosol)
   Genes: U729_RS07345

12. Phosphoglucomutase, EC 5.4.2.2, 5.4.2.5, 5.4.2.8
   D-Glucose 1-phosphate ⇌ D-Glucose 6-phosphate  (cytosol)
   Genes: U729_RS14120

13. Salicin 6 phosphate glucohydrolase, EC 3.2.1.86
   H2O + Salicin 6-phosphate → 2-(Hydroxymethyl)phenol + beta-D-glucose 6-phosphate  (cytosol)
   Genes: U729_RS08550 or U729_RS11840 or U729_RS10585 or U729_RS05025 or U729_RS08640 or U729_RS07770 or U729_RS10430

14. Arbutin 6-phosphate glucohydrolase, EC 3.2.1.86
   Arbutin 6-phosphate + H2O → D-Glucose 6-phosphate + Hydroquinone  (cytosol)
   Genes: U729_RS10430 or U729_RS05025 or U729_RS11840 or U729_RS10585 or U729_RS08550 or U729_RS07770 or U729_RS08640

15. Arbutin 6-phosphate glucohydrolase, EC 3.2.1.86
   Arbutin 6-phosphate + H2O → beta-D-glucose 6-phosphate + Hydroquinone  (cytosol)
   Genes: U729_RS10430 or U729_RS10585 or U729_RS11840 or U729_RS05025 or U729_RS08550 or U729_RS07770 or U729_RS08640

16. alcohol dehydrogenase (ethanol), EC 1.1.1.1, 1.1.1.71
   Ethanol + NAD+ ⇌ Acetaldehyde + H+ + NADH  (cytosol)
   Genes: U729_RS00790

17. Aldehyde Dehydrogenase (Acetaldehyde, NAD), EC 1.2.1.3, 1.2.1.5
   Acetaldehyde + H2O + NAD+ → Acetate + 2 H+ + NADH  (cytosol)
   Genes: U729_RS07140

18. Acetyl Coenzyme A Synthetase, EC 6.2.1.1
   Acetate + ATP + CoA → Acetyl-CoA + AMP + Diphosphate  (cytosol)

19. 6-phospho-beta-glucosidase, EC 3.2.1.86
   6-Phospho-beta-D-glucosyl-(1,4)-D-glucose + H2O → D-Glucose 6-phosphate + D-glucose  (cytosol)
   Genes: U729_RS07770 or U729_RS08640 or U729_RS11840 or U729_RS08550 or U729_RS10585 or U729_RS05025 or U729_RS10430

20. aldose 1-epimerase (glucose), reversible, EC 5.1.3.3
   beta D-glucose ⇌ D-glucose  (cytosol)
   Genes: U729_RS02520

21. Hexokinase (D-Glucose:ATP), EC 2.7.1.1, 2.7.1.2
   ATP + D-glucose → ADP + D-Glucose 6-phosphate + H+  (cytosol)

22. Enolase, EC 4.2.1.11
   D-Glycerate 2-phosphate ⇌ H2O + Phosphoenolpyruvate  (cytosol)
   Genes: U729_RS01625

23. Pyruvate Kinase, EC 2.7.1.40
   ADP + H+ + Phosphoenolpyruvate → ATP + Pyruvate  (cytosol)
   Genes: U729_RS08360 or U729_RS03160 or U729_RS03725

24. L-Lactate Dehydrogenase, EC 1.1.1.27
   L-lactate + NAD+ ⇌ H+ + NADH + Pyruvate  (cytosol)
   Genes: U729_RS10010 or U729_RS04295

25. Pyruvate,phosphate dikinase., EC 2.7.9.1
   ATP + phosphate + Pyruvate → AMP + H+ + Phosphoenolpyruvate + Diphosphate  (cytosol)
   Genes: U729_RS00145

26. fructose-1-phosphate kinase, EC 2.7.1.56
   ATP + D-Fructose 1-phosphate → ADP + D-Fructose 1,6-bisphosphate + H+  (cytosol)
   Genes: U729_RS08115 and U729_RS10735

27. glucose-1-phosphate adenylyltransferase, EC 2.7.7.27
   ATP + D-Glucose 1-phosphate + H+ → ADP alpha-D-glucoside(2-) + Diphosphate  (cytosol)
   Genes: (U729_RS04340 or U729_RS04380) and U729_RS04375

28. pyruvate dehydrogenase (dihydrolipoamide dehydrogenase), EC 1.8.1.4
   dihydrolipoamide + NAD+ → H+ + lipoamide + NADH  (cytosol)
   Genes: U729_RS10455

29. Phosphofructokinase, EC 2.7.1.11
   ATP + D-Tagatose 6-phosphate → ADP + H+ + D-Tagatose 1,6-biphosphate  (cytosol)
   Genes: (U729_RS10735 and U729_RS08115) or (U729_RS09940 or U729_RS03730)

30. D-Glyceraldehyde:NAD+ Oxidoreductase Ec:1.2.1.3
   D-Glyceraldehyde + H2O + NAD+ ⇌ D-glycerate + 2 H+ + NADH  (cytosol)
   Genes: U729_RS07140

Subsystem: Glycolysis/gluconeogenesis